Chorismate biosynthesis in Enorma massiliensis

Class: Metabolic intermediate biosynthesis. Proteins placed by automatic annotation (unreviewed entries).

Sub-pathway: chorismate from D-erythrose 4-phosphate and phosphoenolpyruvate
Step 1 of 7: 3-deoxy-7-phosphoheptulonate synthase (EC 2.5.1.54). Genes: B5G21_01775 (A0A1Y3U7B9)
  D-erythrose 4-phosphate + phosphoenolpyruvate + H2O = 7-phospho-2-dehydro-3-deoxy-D-arabino-heptonate + phosphate [RHEA:14717]
Step 2 of 7: 3-dehydroquinate synthase (EC 4.2.3.4). Genes: aroB (B5G21_00120, A0A1Y3U6P4)
  7-phospho-2-dehydro-3-deoxy-D-arabino-heptonate = 3-dehydroquinate + phosphate [RHEA:21968]
Step 3 of 7: 3-dehydroquinate dehydratase (EC 4.2.1.10). Genes: aroQ (B5G21_00095, A0A1Y3UB53)
  3-dehydroquinate = 3-dehydroshikimate + H2O [RHEA:21096]
Step 5 of 7: shikimate kinase (EC 2.7.1.71). Genes: aroK (B5G21_00035, A0A1Y3U6K2), aroK (B5G21_00100, A0A1Y3UDG5)
  shikimate + ATP = 3-phosphoshikimate + ADP + H(+) [RHEA:13121]
Step 6 of 7: 3-phosphoshikimate 1-carboxyvinyltransferase (EC 2.5.1.19). Genes: aroA (B5G21_00115, A0A1Y3U6L8)
  3-phosphoshikimate + phosphoenolpyruvate = 5-O-(1-carboxyvinyl)-3-phosphoshikimate + phosphate [RHEA:21256]
Step 7 of 7: chorismate synthase (EC 4.2.3.5). Genes: aroC (B5G21_00110, A0A1Y3U6L1)
  5-O-(1-carboxyvinyl)-3-phosphoshikimate = chorismate + phosphate [RHEA:21020]
